GDP-mannose biosynthesis in Fistulifera solaris
Subsystem of 16bestgem Fistulifera solaris, a genome-scale metabolic model of Fistulifera solaris. It holds 3 reactions and 19 genes.

1. glucose-6-phosphate isomerase (PGLUCISOM-RXN)
   α-D-glucose 6-phosphate <=> β-D-fructofuranose 6-phosphate  (cytosol)
   Genes: (FisN_UnNu049 and FisN_12Hu384 and FisN_1Lh457 and FisN_1Hh457) or (FisN_1Lh246 and FisN_1Hh246) or (FisN_7Lh312 and FisN_7Hh312 and FisN_1Hh456 and FisN_1Lh456) or (FisN_7Hh312 and FisN_1Hh456 and FisN_UnNu049 and FisN_12Hu384 and FisN_1Hh457 and FisN_1Lh457 and FisN_7Lh312 and FisN_1Lh456) or (FisN_1Hh456 and FisN_1Lh456) or (FisN_1Lh457 and FisN_1Hh457) or (FisN_UnNu049 and FisN_12Hu384) or (FisN_21Hh270 and FisN_21Lh270) or (FisN_7Lh312 and FisN_7Hh312)

2. mannose-6-phosphate isomerase (MANNPISOM-RXN)
   D-mannopyranose 6-phosphate <=> β-D-fructofuranose 6-phosphate  (cytosol)
   Genes: (FisN_4Hu563) or (FisN_9Hh336 and FisN_9Lh336) or (FisN_21Hh270 and FisN_21Lh270)

3. phosphomannomutase (PHOSMANMUT-RXN)
   α-D-mannose 1-phosphate <=> D-mannopyranose 6-phosphate  (cytosol)
   Genes: (FisN_25Lh182 and FisN_25Hh182) or (FisN_24Hh151 and FisN_24Lh151)

Genes: FisN_4Hu563, FisN_9Hh336, FisN_9Lh336, FisN_21Hh270, FisN_21Lh270, FisN_UnNu049, FisN_12Hu384, FisN_1Lh457, FisN_1Hh457, FisN_1Lh246, FisN_1Hh246, FisN_7Lh312, FisN_7Hh312, FisN_1Hh456, FisN_1Lh456, FisN_25Lh182, FisN_25Hh182, FisN_24Hh151, FisN_24Lh151